Pathway: Fatty acid biosynthesis - Ideonella dechloratans
KEGG pathway idc00061
Organism: Ideonella dechloratans (Prokaryotes > Bacteria > Betaproteobacteria > Ideonella)
Projected from a reference pathway through KEGG orthologs, so not all of it need apply to this organism.
Class: Metabolism > Lipid metabolism

Fatty acid biosynthesis, elongation (module M00083, complete in this genome)
1. Acetyl-[acyl-carrier protein] + Malonyl-[acyl-carrier protein] => Acetoacetyl-[acp]. Acetyl-[acyl-carrier protein] + Malonyl-[acyl-carrier protein] <=> Acetoacetyl-[acp] + CO2 + Acyl-carrier protein (R04355, EC 2.3.1.179). Catalysed by 3-oxoacyl-[acyl-carrier-protein] synthase II: fabF (LRM40_05440).
2. Acetoacetyl-[acp] <=> (3R)-3-Hydroxybutanoyl-[acyl-carrier protein]. (3R)-3-Hydroxybutanoyl-[acyl-carrier protein] + NADP+ <=> Acetoacetyl-[acp] + NADPH + H+ (R04533, EC 1.1.1.100). Catalysed by 3-oxoacyl-[acyl-carrier protein] reductase: fabG (LRM40_05430), LRM40_14700, LRM40_17885, LRM40_18540.
3. (3R)-3-Hydroxybutanoyl-[acyl-carrier protein] <=> But-2-enoyl-[acyl-carrier protein]. (3R)-3-Hydroxybutanoyl-[acyl-carrier protein] <=> But-2-enoyl-[acyl-carrier protein] + H2O (R04428, EC 4.2.1.59). Catalysed by 3-hydroxyacyl-[acyl-carrier-protein] dehydratase: fabZ (LRM40_10970).
4. But-2-enoyl-[acyl-carrier protein] <=> Butyryl-[acp]. Butyryl-[acp] + NAD+ <=> But-2-enoyl-[acyl-carrier protein] + NADH + H+ (R04429, EC 1.3.1.9). Catalysed by enoyl-[acyl-carrier protein] reductase I: fabI (LRM40_09705), fabI (LRM40_16955). Alternatively: Butyryl-[acp] + NADP+ <=> But-2-enoyl-[acyl-carrier protein] + NADPH + H+ (R04430, EC 1.3.1.10). Catalysed by enoyl-[acyl-carrier protein] reductase I: fabI.
5. Butyryl-[acp] + Malonyl-[acyl-carrier protein] => 3-Oxohexanoyl-[acp]. Butyryl-[acp] + Malonyl-[acyl-carrier protein] <=> 3-Oxohexanoyl-[acp] + CO2 + Acyl-carrier protein (R04952, EC 2.3.1.179). Catalysed by 3-oxoacyl-[acyl-carrier-protein] synthase II: fabF.
6. 3-Oxohexanoyl-[acp] <=> (3R)-3-Hydroxyhexanoyl-[acyl-carrier protein]. (3R)-3-Hydroxyhexanoyl-[acyl-carrier protein] + NADP+ <=> 3-Oxohexanoyl-[acp] + NADPH + H+ (R04953, EC 1.1.1.100). Catalysed by 3-oxoacyl-[acyl-carrier protein] reductase: fabG, LRM40_14700, LRM40_17885, LRM40_18540.
7. (3R)-3-Hydroxyhexanoyl-[acyl-carrier protein] <=> trans-Hex-2-enoyl-[acp]. (3R)-3-Hydroxyhexanoyl-[acyl-carrier protein] <=> trans-Hex-2-enoyl-[acp] + H2O (R04954, EC 4.2.1.59). Catalysed by 3-hydroxyacyl-[acyl-carrier-protein] dehydratase: fabZ.
8. trans-Hex-2-enoyl-[acp] <=> Hexanoyl-[acp]. Hexanoyl-[acp] + NAD+ <=> trans-Hex-2-enoyl-[acp] + NADH + H+ (R04955, EC 1.3.1.9). Catalysed by enoyl-[acyl-carrier protein] reductase I: fabI. Alternatively: Hexanoyl-[acp] + NADP+ <=> trans-Hex-2-enoyl-[acp] + NADPH + H+ (R04956, EC 1.3.1.10). Catalysed by enoyl-[acyl-carrier protein] reductase I: fabI.
9. Hexanoyl-[acp] + Malonyl-[acyl-carrier protein] => 3-Oxooctanoyl-[acp]. Hexanoyl-[acp] + Malonyl-[acyl-carrier protein] <=> 3-Oxooctanoyl-[acp] + CO2 + Acyl-carrier protein (R04957, EC 2.3.1.179). Catalysed by 3-oxoacyl-[acyl-carrier-protein] synthase II: fabF.
10. 3-Oxooctanoyl-[acp] <=> (3R)-3-Hydroxyoctanoyl-[acyl-carrier protein]. (3R)-3-Hydroxyoctanoyl-[acyl-carrier protein] + NADP+ <=> 3-Oxooctanoyl-[acp] + NADPH + H+ (R04536, EC 1.1.1.100). Catalysed by 3-oxoacyl-[acyl-carrier protein] reductase: fabG, LRM40_14700, LRM40_17885, LRM40_18540.
11. (3R)-3-Hydroxyoctanoyl-[acyl-carrier protein] <=> trans-Oct-2-enoyl-[acp]. (3R)-3-Hydroxyoctanoyl-[acyl-carrier protein] <=> trans-Oct-2-enoyl-[acp] + H2O (R04537, EC 4.2.1.59). Catalysed by 3-hydroxyacyl-[acyl-carrier-protein] dehydratase: fabZ.
12. trans-Oct-2-enoyl-[acp] <=> Octanoyl-[acp]. Octanoyl-[acp] + NAD+ <=> trans-Oct-2-enoyl-[acp] + NADH + H+ (R04958, EC 1.3.1.9). Catalysed by enoyl-[acyl-carrier protein] reductase I: fabI. Alternatively: Octanoyl-[acp] + NADP+ <=> trans-Oct-2-enoyl-[acp] + NADPH + H+ (R04959, EC 1.3.1.10). Catalysed by enoyl-[acyl-carrier protein] reductase I: fabI.
13. Octanoyl-[acp] + Malonyl-[acyl-carrier protein] => 3-Oxodecanoyl-[acp]. Octanoyl-[acp] + Malonyl-[acyl-carrier protein] <=> 3-Oxodecanoyl-[acp] + CO2 + Acyl-carrier protein (R04960, EC 2.3.1.179). Catalysed by 3-oxoacyl-[acyl-carrier-protein] synthase II: fabF.
14. 3-Oxodecanoyl-[acp] <=> (3R)-3-Hydroxydecanoyl-[acyl-carrier protein]. (3R)-3-Hydroxydecanoyl-[acyl-carrier protein] + NADP+ <=> 3-Oxodecanoyl-[acp] + NADPH (R04534, EC 1.1.1.100). Catalysed by 3-oxoacyl-[acyl-carrier protein] reductase: fabG, LRM40_14700, LRM40_17885, LRM40_18540.
15. (3R)-3-Hydroxydecanoyl-[acyl-carrier protein] <=> trans-Dec-2-enoyl-[acp]. (3R)-3-Hydroxydecanoyl-[acyl-carrier protein] <=> trans-Dec-2-enoyl-[acp] + H2O (R04535, EC 4.2.1.59). Catalysed by 3-hydroxyacyl-[acyl-carrier-protein] dehydratase: fabZ.
16. trans-Dec-2-enoyl-[acp] <=> Decanoyl-[acp]. Decanoyl-[acp] + NAD+ <=> trans-Dec-2-enoyl-[acp] + NADH + H+ (R04961, EC 1.3.1.9). Catalysed by enoyl-[acyl-carrier protein] reductase I: fabI. Alternatively: Decanoyl-[acp] + NADP+ <=> trans-Dec-2-enoyl-[acp] + NADPH + H+ (R04962, EC 1.3.1.10). Catalysed by enoyl-[acyl-carrier protein] reductase I: fabI.
17. Decanoyl-[acp] + Malonyl-[acyl-carrier protein] => 3-Oxododecanoyl-[acp]. Decanoyl-[acp] + Malonyl-[acyl-carrier protein] <=> 3-Oxododecanoyl-[acp] + CO2 + Acyl-carrier protein (R04963, EC 2.3.1.179). Catalysed by 3-oxoacyl-[acyl-carrier-protein] synthase II: fabF.
18. 3-Oxododecanoyl-[acp] <=> (3R)-3-Hydroxydodecanoyl-[acyl-carrier protein]. (3R)-3-Hydroxydodecanoyl-[acyl-carrier protein] + NADP+ <=> 3-Oxododecanoyl-[acp] + NADPH + H+ (R04964, EC 1.1.1.100). Catalysed by 3-oxoacyl-[acyl-carrier protein] reductase: fabG, LRM40_14700, LRM40_17885, LRM40_18540.
19. (3R)-3-Hydroxydodecanoyl-[acyl-carrier protein] <=> trans-Dodec-2-enoyl-[acp]. (3R)-3-Hydroxydodecanoyl-[acyl-carrier protein] <=> trans-Dodec-2-enoyl-[acp] + H2O (R04965, EC 4.2.1.59). Catalysed by 3-hydroxyacyl-[acyl-carrier-protein] dehydratase: fabZ.
20. trans-Dodec-2-enoyl-[acp] <=> Dodecanoyl-[acyl-carrier protein]. Dodecanoyl-[acyl-carrier protein] + NAD+ <=> trans-Dodec-2-enoyl-[acp] + NADH + H+ (R04724, EC 1.3.1.9). Catalysed by enoyl-[acyl-carrier protein] reductase I: fabI. Alternatively: Dodecanoyl-[acyl-carrier protein] + NADP+ <=> trans-Dodec-2-enoyl-[acp] + NADPH + H+ (R04725, EC 1.3.1.10). Catalysed by enoyl-[acyl-carrier protein] reductase I: fabI.
21. Dodecanoyl-[acyl-carrier protein] + Malonyl-[acyl-carrier protein] => 3-Oxotetradecanoyl-[acp]. Dodecanoyl-[acyl-carrier protein] + Malonyl-[acyl-carrier protein] <=> 3-Oxotetradecanoyl-[acp] + CO2 + Acyl-carrier protein (R04726, EC 2.3.1.179). Catalysed by 3-oxoacyl-[acyl-carrier-protein] synthase II: fabF.
22. 3-Oxotetradecanoyl-[acp] <=> (3R)-3-Hydroxytetradecanoyl-[acyl-carrier protein]. (3R)-3-Hydroxytetradecanoyl-[acyl-carrier protein] + NADP+ <=> 3-Oxotetradecanoyl-[acp] + NADPH + H+ (R04566, EC 1.1.1.100). Catalysed by 3-oxoacyl-[acyl-carrier protein] reductase: fabG, LRM40_14700, LRM40_17885, LRM40_18540.
23. (3R)-3-Hydroxytetradecanoyl-[acyl-carrier protein] <=> trans-Tetradec-2-enoyl-[acp]. (3R)-3-Hydroxytetradecanoyl-[acyl-carrier protein] <=> trans-Tetradec-2-enoyl-[acp] + H2O (R04568, EC 4.2.1.59). Catalysed by 3-hydroxyacyl-[acyl-carrier-protein] dehydratase: fabZ.
24. trans-Tetradec-2-enoyl-[acp] <=> Tetradecanoyl-[acp]. Tetradecanoyl-[acp] + NAD+ <=> trans-Tetradec-2-enoyl-[acp] + NADH + H+ (R04966, EC 1.3.1.9). Catalysed by enoyl-[acyl-carrier protein] reductase I: fabI. Alternatively: Tetradecanoyl-[acp] + NADP+ <=> trans-Tetradec-2-enoyl-[acp] + NADPH + H+ (R04967, EC 1.3.1.10). Catalysed by enoyl-[acyl-carrier protein] reductase I: fabI.
25. Tetradecanoyl-[acp] + Malonyl-[acyl-carrier protein] => 3-Oxohexadecanoyl-[acp]. Tetradecanoyl-[acp] + Malonyl-[acyl-carrier protein] <=> 3-Oxohexadecanoyl-[acp] + CO2 + Acyl-carrier protein (R04968, EC 2.3.1.179). Catalysed by 3-oxoacyl-[acyl-carrier-protein] synthase II: fabF.
26. 3-Oxohexadecanoyl-[acp] <=> (3R)-3-Hydroxypalmitoyl-[acyl-carrier protein]. (3R)-3-Hydroxypalmitoyl-[acyl-carrier protein] + NADP+ <=> 3-Oxohexadecanoyl-[acp] + NADPH + H+ (R04543, EC 1.1.1.100). Catalysed by 3-oxoacyl-[acyl-carrier protein] reductase: fabG, LRM40_14700, LRM40_17885, LRM40_18540.
27. (3R)-3-Hydroxypalmitoyl-[acyl-carrier protein] <=> trans-Hexadec-2-enoyl-[acp]. (3R)-3-Hydroxypalmitoyl-[acyl-carrier protein] <=> trans-Hexadec-2-enoyl-[acp] + H2O (R04544, EC 4.2.1.59). Catalysed by 3-hydroxyacyl-[acyl-carrier-protein] dehydratase: fabZ.
28. trans-Hexadec-2-enoyl-[acp] <=> Hexadecanoyl-[acp]. Hexadecanoyl-[acp] + NAD+ <=> trans-Hexadec-2-enoyl-[acp] + NADH + H+ (R04969, EC 1.3.1.9). Catalysed by enoyl-[acyl-carrier protein] reductase I: fabI. Alternatively: Hexadecanoyl-[acp] + NADP+ <=> trans-Hexadec-2-enoyl-[acp] + NADPH + H+ (R04970, EC 1.3.1.10). Catalysed by enoyl-[acyl-carrier protein] reductase I: fabI.

Fatty acid biosynthesis, initiation (module M00082, complete in this genome)
1. Acetyl-CoA <=> Malonyl-CoA. ATP + Acetyl-CoA + HCO3- <=> ADP + Orthophosphate + Malonyl-CoA (R00742, EC 6.4.1.2). Catalysed by acetyl-CoA carboxylase, biotin carboxylase subunit: accC (LRM40_13895); acetyl-CoA carboxylase carboxyl transferase subunit alpha: LRM40_10450; acetyl-CoA carboxylase carboxyl transferase subunit beta: accD (LRM40_08075); acetyl-CoA carboxylase biotin carboxyl carrier protein: accB (LRM40_13890).
2. Malonyl-CoA => Malonyl-[acyl-carrier protein]. Malonyl-CoA + Acyl-carrier protein <=> CoA + Malonyl-[acyl-carrier protein] (R01626, EC 2.3.1.39). Catalysed by [acyl-carrier-protein] S-malonyltransferase: fabD (LRM40_05425), LRM40_18025.
3. From the substrate of step 1: Acetyl-CoA => Acetyl-[acyl-carrier protein]. Reaction R01624. No gene is listed for this step.
4. Acetyl-[acyl-carrier protein] + Malonyl-[acyl-carrier protein] => Acetoacetyl-[acp]. Reaction R04355 (fabF), as in step 1 of module M00083.
* Alternative to steps 3-4: Acetyl-CoA + Malonyl-[acyl-carrier protein] => Acetoacetyl-[acp]. Acetyl-CoA + Malonyl-[acyl-carrier protein] <=> Acetoacetyl-[acp] + CoA + CO2 (R10707, EC 2.3.1.180). Catalysed by 3-oxoacyl-[acyl-carrier-protein] synthase III: LRM40_05420.

Further reactions
* Hexadecanoic acid => Palmitoyl-CoA. ATP + Hexadecanoic acid + CoA <=> AMP + Palmitoyl-CoA + Diphosphate (R01280, EC 6.2.1.3). Catalysed by long-chain-fatty-acid---CoA ligase: LRM40_01275, LRM40_02800, LRM40_17675.
* Acyl-[acyl-carrier protein] + Malonyl-[acyl-carrier protein] => 3-Oxoacyl-[acyl-carrier protein]. Acyl-[acyl-carrier protein] + Malonyl-[acyl-carrier protein] <=> 3-Oxoacyl-[acyl-carrier protein] + CO2 + Acyl-carrier protein (R02768, EC 2.3.1.179). Catalysed by 3-oxoacyl-[acyl-carrier-protein] synthase II: fabF.
* 3-Oxoacyl-[acyl-carrier protein] <=> (3R)-3-Hydroxyacyl-[acyl-carrier protein]. (3R)-3-Hydroxyacyl-[acyl-carrier protein] + NADP+ <=> 3-Oxoacyl-[acyl-carrier protein] + NADPH + H+ (R02767, EC 1.1.1.100). Catalysed by 3-oxoacyl-[acyl-carrier protein] reductase: fabG, LRM40_14700, LRM40_17885, LRM40_18540.
* (3R)-3-Hydroxyacyl-[acyl-carrier protein] <=> trans-2,3-Dehydroacyl-[acyl-carrier protein]. (3R)-3-Hydroxyacyl-[acyl-carrier protein] <=> trans-2,3-Dehydroacyl-[acyl-carrier protein] + H2O (R10208, EC 4.2.1.59). Catalysed by 3-hydroxyacyl-[acyl-carrier-protein] dehydratase: fabZ.
* trans-2,3-Dehydroacyl-[acyl-carrier protein] <=> Acyl-[acyl-carrier protein]. Acyl-[acyl-carrier protein] + NAD+ <=> trans-2,3-Dehydroacyl-[acyl-carrier protein] + NADH + H+ (R01403, EC 1.3.1.9). Catalysed by enoyl-[acyl-carrier protein] reductase I: fabI.
* trans-2,3-Dehydroacyl-[acyl-carrier protein] <=> Acyl-[acyl-carrier protein]. Acyl-[acyl-carrier protein] + NADP+ <=> trans-2,3-Dehydroacyl-[acyl-carrier protein] + NADPH + H+ (R01404, EC 1.3.1.10). Catalysed by enoyl-[acyl-carrier protein] reductase I: fabI.
* Hexadecanoyl-[acp] + Malonyl-[acyl-carrier protein] => 3-Oxostearoyl-[acp]. Hexadecanoyl-[acp] + Malonyl-[acyl-carrier protein] <=> 3-Oxostearoyl-[acp] + Acyl-carrier protein + CO2 (R07762, EC 2.3.1.179). Catalysed by 3-oxoacyl-[acyl-carrier-protein] synthase II: fabF.
* 3-Oxostearoyl-[acp] <=> (3R)-3-Hydroxyoctadecanoyl-[acyl-carrier protein]. 3-Oxostearoyl-[acp] + NADPH + H+ <=> (3R)-3-Hydroxyoctadecanoyl-[acyl-carrier protein] + NADP+ (R07763, EC 1.1.1.100). Catalysed by 3-oxoacyl-[acyl-carrier protein] reductase: fabG, LRM40_14700, LRM40_17885, LRM40_18540.
* (3R)-3-Hydroxyoctadecanoyl-[acyl-carrier protein] <=> (2E)-Octadecenoyl-[acp]. (3R)-3-Hydroxyoctadecanoyl-[acyl-carrier protein] <=> (2E)-Octadecenoyl-[acp] + H2O (R07764, EC 2.3.1.-, 4.2.1.-). Catalysed by 3-hydroxyacyl-[acyl-carrier-protein] dehydratase: fabZ.
* (2E)-Octadecenoyl-[acp] <=> Octadecanoyl-[acyl-carrier protein]. (2E)-Octadecenoyl-[acp] + NADH + H+ <=> Octadecanoyl-[acyl-carrier protein] + NAD+ (R07765, EC 1.3.1.9). Catalysed by enoyl-[acyl-carrier protein] reductase I: fabI.
* Long-chain fatty acid => Long-chain acyl-CoA. ATP + Long-chain fatty acid + CoA <=> AMP + Diphosphate + Long-chain acyl-CoA (R00390, EC 6.2.1.3). Catalysed by long-chain-fatty-acid---CoA ligase: LRM40_01275, LRM40_02800, LRM40_17675.

Compounds on the reference map, across all species
Acetyl-CoA; Malonyl-CoA; Palmitoyl-CoA; Acyl-[acyl-carrier protein]; Acyl-carrier protein; Hexadecanoic acid; Malonate; Long-chain fatty acid; 3-Oxoacyl-[acyl-carrier protein]; trans-2,3-Dehydroacyl-[acyl-carrier protein]; (9Z)-Octadecenoic acid; Oleoyl-[acyl-carrier protein]; Malonyl-[acyl-carrier protein]; (3R)-3-Hydroxyacyl-[acyl-carrier protein]; Octadecanoic acid; Decanoic acid; Dodecanoic acid; Long-chain acyl-CoA; Acetyl-[acyl-carrier protein]; Octadecanoyl-[acyl-carrier protein]; cis-Dec-3-enoyl-[acp]; But-2-enoyl-[acyl-carrier protein]; (3R)-3-Hydroxybutanoyl-[acyl-carrier protein]; (3R)-3-Hydroxydecanoyl-[acyl-carrier protein]; (3R)-3-Hydroxyoctanoyl-[acyl-carrier protein]; (3R)-3-Hydroxypalmitoyl-[acyl-carrier protein]; (3R)-3-Hydroxytetradecanoyl-[acyl-carrier protein]; Dodecanoyl-[acyl-carrier protein]; Acetoacetyl-[acp]; Butyryl-[acp]; 3-Oxohexanoyl-[acp]; (3R)-3-Hydroxyhexanoyl-[acyl-carrier protein]; trans-Hex-2-enoyl-[acp]; Hexanoyl-[acp]; 3-Oxooctanoyl-[acp]; trans-Oct-2-enoyl-[acp]; Octanoyl-[acp]; 3-Oxodecanoyl-[acp]; trans-Dec-2-enoyl-[acp]; Decanoyl-[acp]; 3-Oxododecanoyl-[acp]; (3R)-3-Hydroxydodecanoyl-[acyl-carrier protein]; trans-Dodec-2-enoyl-[acp]; 3-Oxotetradecanoyl-[acp]; trans-Tetradec-2-enoyl-[acp]; Tetradecanoyl-[acp]; 3-Oxohexadecanoyl-[acp]; trans-Hexadec-2-enoyl-[acp]; Hexadecanoyl-[acp]; Octanoic acid; Tetradecanoic acid; (9Z)-Hexadecenoic acid; 3-Oxostearoyl-[acp]; (3R)-3-Hydroxyoctadecanoyl-[acyl-carrier protein]; (2E)-Octadecenoyl-[acp]; Hexadecenoyl-[acyl-carrier protein]; Long-chain acyl-[acyl-carrier protein]; n-7 Unsaturated acyl-[acyl-carrier protein]

Modules complete in this genome
* beta-Oxidation, acyl-CoA synthesis (M00086)
* Fatty acid biosynthesis, initiation (M00082)
* Fatty acid biosynthesis, elongation (M00083)

Related pathways
* Citrate cycle (TCA cycle); Fatty acid degradation; Mycolic acid biosynthesis; beta-Alanine metabolism; Glycerolipid metabolism; Glycerophospholipid metabolism; Pyruvate metabolism; Lipoic acid metabolism
